Methylglyoxal degradation in Roseateles saccharophilus

Class: Secondary metabolite metabolism. Proteins placed by automatic annotation (unreviewed entries).

Sub-pathway: (R)-lactate from methylglyoxal
Step 2 of 2: hydroxyacylglutathione hydrolase (EC 3.1.2.6). Genes: gloB (EV671_103421, A0A4R3UIX5)
  an S-(2-hydroxyacyl)glutathione + H2O = a 2-hydroxy carboxylate + glutathione + H(+) [RHEA:21864]
